# Vesicle trafficking > endocytic trafficking > ESCRT-mediated sorting > ESCRT-III complex > associated component FREE1

Organism: Magnolia biondii
Source: MapMan bin assignment (PLAZA 5.0)

Genes assigned to this bin (2):
- MBI08_g10498_MAGBIO
- MBI05_g22093_MAGBIO

Identifier: 22.4.1.3.7
Parent bin: Vesicle trafficking > endocytic trafficking > ESCRT-mediated sorting > ESCRT-III complex
